# OPUNC02G23550 targets

Organism: Oryza punctata
Source: PlantRegMap
Method: promoter scan with the factor's binding motif, no further support

Genes with the motif in their promoter (349):
EPlOPUG00000003479, OPUNC10G02250, OPUNC08G00770, OPUNC01G11020, OPUNC01G30620, OPUNC06G03280, OPUNC05G18490, OPUNC11G12640, EPlOPUG00000002923, OPUNC11G20060, OPUNC10G11510, OPUNC01G19230, OPUNC03G29630, OPUNC02G20110, OPUNC05G05090, OPUNC07G00370, OPUNC05G18260, OPUNC12G03400, OPUNC11G13850, OPUNC06G07810, OPUNC10G12910, OPUNC08G07290, EPlOPUG00000000350, OPUNC03G13240, OPUNC03G20080,
OPUNC09G03020, OPUNC04G13190, OPUNC07G09500, OPUNC11G10540, OPUNC11G14470, OPUNC04G22340, OPUNC07G02860, OPUNC10G14730, EPlOPUG00000003173, OPUNC01G01400, OPUNC12G06090, OPUNC04G19720, EPlOPUG00000004410, OPUNC01G16940, EPlOPUG00000001207, OPUNC04G25190, OPUNC02G35350, OPUNC01G08850, OPUNC03G36730, OPUNC05G17950, OPUNC01G01310, EPlOPUG00000003508, OPUNC08G19620, EPlOPUG00000000607, OPUNC09G13290,
OPUNC07G24150, OPUNC02G00980, OPUNC07G03090, OPUNC10G05050, OPUNC03G19900, OPUNC05G05050, OPUNC08G18610, EPlOPUG00000004789, OPUNC02G14480, EPlOPUG00000003685, OPUNC03G32260, OPUNC04G19740, OPUNC10G16450, OPUNC11G02150, OPUNC02G01900, EPlOPUG00000004470, OPUNC06G06150, EPlOPUG00000001574, OPUNC07G22180, OPUNC01G27130, OPUNC01G27040, EPlOPUG00000000817, EPlOPUG00000001126, EPlOPUG00000001560, EPlOPUG00000004606,
OPUNC03G11020, EPlOPUG00000002665, OPUNC12G06840, OPUNC05G21640, OPUNC08G05350, OPUNC09G14160, OPUNC07G24140, EPlOPUG00000001458, OPUNC09G05470, OPUNC06G24560, OPUNC03G31500, OPUNC05G18040, OPUNC01G35860, OPUNC01G39860, OPUNC08G10390, OPUNC02G08150, OPUNC02G30890, EPlOPUG00000004446, OPUNC05G10060, OPUNC12G16280, OPUNC10G08250, OPUNC07G00970, OPUNC01G33910, OPUNC01G03150, OPUNC07G05050,
OPUNC04G19390, EPlOPUG00000000226, EPlOPUG00000000928, EPlOPUG00000002650, EPlOPUG00000002328, OPUNC10G15570, OPUNC09G15760, OPUNC06G24140, OPUNC10G05680, OPUNC12G02860, OPUNC05G14590, OPUNC09G01100, OPUNC11G08890, OPUNC01G37510, OPUNC05G11040, OPUNC02G09980, OPUNC02G14050, OPUNC04G12330, OPUNC05G21150, OPUNC08G10400, OPUNC01G23160, OPUNC01G07630, OPUNC06G12090, OPUNC01G01610, OPUNC01G21570,
OPUNC09G06350, OPUNC01G01430, OPUNC08G18370, OPUNC08G19610, RBCS, EPlOPUG00000000352, OPUNC09G08270, OPUNC05G25750, OPUNC07G22190, OPUNC01G34960, OPUNC10G05430, OPUNC01G35760, OPUNC01G02070, OPUNC09G04650, OPUNC11G07940, OPUNC10G14100, OPUNC12G03480, OPUNC04G28310, OPUNC03G07020, OPUNC07G22670, OPUNC05G22190, OPUNC06G24630, OPUNC06G03320, EPlOPUG00000003131, EPlOPUG00000001542,
OPUNC10G17940, EPlOPUG00000002610, OPUNC10G03600, OPUNC07G11760, OPUNC02G25770, OPUNC03G17600, OPUNC05G18270, OPUNC01G34450, OPUNC07G20370, OPUNC05G23760, OPUNC03G15370, OPUNC07G04400, OPUNC12G17860, OPUNC01G39000, OPUNC01G17000, OPUNC03G28570, EPlOPUG00000004619, OPUNC06G25640, OPUNC05G18620, OPUNC02G06080, OPUNC02G22930, OPUNC06G13250, OPUNC04G19960, OPUNC07G04150, OPUNC03G35600,
OPUNC12G13330, EPlOPUG00000001719, OPUNC03G21380, OPUNC01G18510, OPUNC07G25190, OPUNC03G28210, OPUNC04G25010, OPUNC08G20000, EPlOPUG00000003617, OPUNC12G13910, OPUNC02G29380, OPUNC07G02530, OPUNC08G14670, OPUNC04G25210, OPUNC01G35220, OPUNC03G22330, OPUNC09G07420, OPUNC09G02930, OPUNC03G26220, OPUNC06G03330, EPlOPUG00000002633, OPUNC03G10990, EPlOPUG00000004607, EPlOPUG00000003251, OPUNC01G11350,
OPUNC08G11200, OPUNC04G09960, OPUNC01G39910, OPUNC09G10680, OPUNC10G17910, OPUNC12G13210, OPUNC03G27830, OPUNC09G02450, OPUNC07G07540, OPUNC03G01580, EPlOPUG00000000797, OPUNC04G11750, EPlOPUG00000000157, EPlOPUG00000003004, OPUNC10G13070, OPUNC06G03090, OPUNC01G12610, OPUNC06G06160, OPUNC03G36640, OPUNC07G17080, OPUNC02G25550, OPUNC02G25610, OPUNC11G14660, OPUNC07G00100, OPUNC09G07880,
OPUNC03G03220, OPUNC11G04980, OPUNC04G13960, OPUNC12G05600, OPUNC01G11370, OPUNC05G16790, OPUNC04G06670, OPUNC07G14480, OPUNC02G21260, OPUNC07G25600, OPUNC01G39870, EPlOPUG00000003045, EPlOPUG00000002430, OPUNC04G25600, OPUNC11G11720, OPUNC09G02870, OPUNC07G08030, OPUNC03G04560, OPUNC11G02610, EPlOPUG00000002768, OPUNC06G08730, OPUNC03G13690, OPUNC09G03220, OPUNC09G07410, OPUNC03G27360,
OPUNC11G01820, OPUNC04G25830, EPlOPUG00000000379, OPUNC06G17300, OPUNC06G04090, OPUNC09G09410, OPUNC01G04670, OPUNC08G05300, OPUNC06G02910, OPUNC11G11070, OPUNC06G25260, OPUNC12G02480, OPUNC01G27740, EPlOPUG00000002879, EPlOPUG00000004015, OPUNC02G21350, OPUNC05G17940, OPUNC08G15110, OPUNC04G06860, OPUNC04G07090, OPUNC06G14190, OPUNC01G30270, OPUNC02G18360, OPUNC09G11220, OPUNC03G35140,
OPUNC01G17510, OPUNC10G05580, OPUNC09G06970, OPUNC09G09010, OPUNC12G17300, OPUNC10G15250, OPUNC04G21140, OPUNC04G20050, EPlOPUG00000003828, OPUNC03G04740, OPUNC10G04660, OPUNC01G41050, EPlOPUG00000001482, EPlOPUG00000001424, OPUNC10G17950, OPUNC06G05290, OPUNC10G06120, OPUNC02G00120, OPUNC03G10500, OPUNC12G02890, OPUNC01G35610, OPUNC03G13610, OPUNC01G12990, OPUNC02G35060, OPUNC01G16810,
OPUNC11G12540, OPUNC05G12230, OPUNC03G06770, OPUNC11G14760, OPUNC02G30820, OPUNC10G15210, OPUNC02G31010, OPUNC12G13780, OPUNC01G03770, OPUNC03G38400, OPUNC03G01300, OPUNC04G07630, OPUNC01G25930, OPUNC05G08540, OPUNC07G11550, OPUNC01G22990, OPUNC08G13410, OPUNC09G15950, EPlOPUG00000002582, OPUNC06G07280, OPUNC10G17070, OPUNC05G02530, OPUNC02G27810, OPUNC07G08460, OPUNC03G24820,
OPUNC01G29760, OPUNC02G23690, OPUNC03G34040, OPUNC05G20600, EPlOPUG00000002294, OPUNC07G24180, EPlOPUG00000000349, OPUNC11G17180, OPUNC11G04560, OPUNC11G08500, OPUNC03G38380, OPUNC11G04840, OPUNC06G05280, OPUNC04G19840, OPUNC09G03520, EPlOPUG00000002423, OPUNC03G14170, OPUNC11G17880, OPUNC07G22550, OPUNC09G02540, OPUNC01G40270, OPUNC06G02960, EPlOPUG00000004810, EPlOPUG00000001117
